# Peptidoglycan biosynthesis - Pleurocapsa sp. PCC 7327
KEGG pathway plp00550
Organism: Pleurocapsa sp. PCC 7327 (Prokaryotes > Bacteria > Cyanobacteriota > Pleurocapsa)
Projected from a reference pathway through KEGG orthologs, so not all of it need apply to this organism.
Class: Metabolism > Glycan biosynthesis and metabolism

Reactions
* UDP-N-acetyl-alpha-D-glucosamine => UDP-N-acetyl-3-(1-carboxyvinyl)-D-glucosamine. Phosphoenolpyruvate + UDP-N-acetyl-alpha-D-glucosamine <=> UDP-N-acetyl-3-(1-carboxyvinyl)-D-glucosamine + Orthophosphate (R00660, EC 2.5.1.7). Catalysed by UDP-N-acetylglucosamine 1-carboxyvinyltransferase: Ple7327_2016.
* UDP-N-acetyl-3-(1-carboxyvinyl)-D-glucosamine => UDP-N-acetylmuramate. UDP-N-acetylmuramate + NAD+ <=> UDP-N-acetyl-3-(1-carboxyvinyl)-D-glucosamine + NADH + H+ (R03191, EC 1.3.1.98). Catalysed by UDP-N-acetylmuramate dehydrogenase: Ple7327_4415.
* UDP-N-acetylmuramate => UDP-N-acetylmuramoyl-L-alanine. ATP + UDP-N-acetylmuramate + L-Alanine <=> ADP + Orthophosphate + UDP-N-acetylmuramoyl-L-alanine (R03193, EC 6.3.2.8). Catalysed by UDP-N-acetylmuramate--alanine ligase: Ple7327_4414.
* UDP-N-acetylmuramoyl-L-alanine => UDP-N-acetylmuramoyl-L-alanyl-D-glutamate. ATP + UDP-N-acetylmuramoyl-L-alanine + D-Glutamate <=> ADP + Orthophosphate + UDP-N-acetylmuramoyl-L-alanyl-D-glutamate (R02783, EC 6.3.2.9). Catalysed by UDP-N-acetylmuramoylalanine--D-glutamate ligase: Ple7327_3964.
* UDP-N-acetylmuramoyl-L-alanyl-gamma-D-glutamyl-L-lysine + D-Alanyl-D-alanine => UDPMurNAc(oyl-L-Ala-D-gamma-Glu-L-Lys-D-Ala-D-Ala). ATP + UDP-N-acetylmuramoyl-L-alanyl-gamma-D-glutamyl-L-lysine + D-Alanyl-D-alanine <=> ADP + Orthophosphate + UDPMurNAc(oyl-L-Ala-D-gamma-Glu-L-Lys-D-Ala-D-Ala) (R04573, EC 6.3.2.10). Catalysed by UDP-N-acetylmuramoyl-tripeptide--D-alanyl-D-alanine ligase: Ple7327_4198.
* UDPMurNAc(oyl-L-Ala-D-gamma-Glu-L-Lys-D-Ala-D-Ala) + di-trans,poly-cis-Undecaprenyl phosphate => MurAc(oyl-L-Ala-D-gamma-Glu-L-Lys-D-Ala-D-Ala)-diphospho-undecaprenol. UDPMurNAc(oyl-L-Ala-D-gamma-Glu-L-Lys-D-Ala-D-Ala) + di-trans,poly-cis-Undecaprenyl phosphate <=> UMP + MurAc(oyl-L-Ala-D-gamma-Glu-L-Lys-D-Ala-D-Ala)-diphospho-undecaprenol (R05629, EC 2.7.8.13). Catalysed by phospho-N-acetylmuramoyl-pentapeptide-transferase: Ple7327_0379.
* MurAc(oyl-L-Ala-D-gamma-Glu-L-Lys-D-Ala-D-Ala)-diphospho-undecaprenol => Undecaprenyl-diphospho-N-acetylmuramoyl-(N-acetylglucosamine)-L-alanyl-gamma-D-glutamyl-L-lysyl-D-alanyl-D-alanine. MurAc(oyl-L-Ala-D-gamma-Glu-L-Lys-D-Ala-D-Ala)-diphospho-undecaprenol + UDP-N-acetyl-alpha-D-glucosamine <=> Undecaprenyl-diphospho-N-acetylmuramoyl-(N-acetylglucosamine)-L-alanyl-gamma-D-glutamyl-L-lysyl-D-alanyl-D-alanine + UDP (R05662, EC 2.4.1.227). Catalysed by UDP-N-acetylglucosamine--N-acetylmuramyl-(pentapeptide) pyrophosphoryl-undecaprenol N-acetylglucosamine transferase: Ple7327_1007.
* Undecaprenyl-diphospho-N-acetylmuramoyl-(N-acetylglucosamine)-L-alanyl-gamma-D-glutamyl-L-lysyl-D-alanyl-D-alanine => Undecaprenyl-diphospho-N-acetylmuramoyl-(N-acetylglucosamine)-L-alanyl-D-isoglutaminyl-L-lysyl-D-alanyl-D-alanine. ATP + Undecaprenyl-diphospho-N-acetylmuramoyl-(N-acetylglucosamine)-L-alanyl-gamma-D-glutamyl-L-lysyl-D-alanyl-D-alanine + Ammonia <=> ADP + Orthophosphate + Undecaprenyl-diphospho-N-acetylmuramoyl-(N-acetylglucosamine)-L-alanyl-D-isoglutaminyl-L-lysyl-D-alanyl-D-alanine (R05030, EC 6.3.5.13). Catalysed by lipid II isoglutaminyl synthase (glutamine-hydrolysing): Ple7327_2447; lipid II isoglutaminyl synthase (glutamine-hydrolysing): Ple7327_4081.
* UDP-N-acetylmuramoyl-L-alanyl-D-glutamate => UDP-N-acetylmuramoyl-L-alanyl-gamma-D-glutamyl-meso-2,6-diaminopimelate. ATP + UDP-N-acetylmuramoyl-L-alanyl-D-glutamate + meso-2,6-Diaminoheptanedioate <=> ADP + Orthophosphate + UDP-N-acetylmuramoyl-L-alanyl-gamma-D-glutamyl-meso-2,6-diaminopimelate (R02788, EC 6.3.2.13). Catalysed by UDP-N-acetylmuramoyl-L-alanyl-D-glutamate--2,6-diaminopimelate ligase: Ple7327_2042.
* UDP-N-acetylmuramoyl-L-alanyl-gamma-D-glutamyl-meso-2,6-diaminopimelate + D-Alanyl-D-alanine => UDP-N-acetylmuramoyl-L-alanyl-D-glutamyl-6-carboxy-L-lysyl-D-alanyl-D-alanine. ATP + UDP-N-acetylmuramoyl-L-alanyl-gamma-D-glutamyl-meso-2,6-diaminopimelate + D-Alanyl-D-alanine <=> ADP + Orthophosphate + UDP-N-acetylmuramoyl-L-alanyl-D-glutamyl-6-carboxy-L-lysyl-D-alanyl-D-alanine (R04617, EC 6.3.2.10). Catalysed by UDP-N-acetylmuramoyl-tripeptide--D-alanyl-D-alanine ligase: Ple7327_4198.
* UDP-N-acetylmuramoyl-L-alanyl-D-glutamyl-6-carboxy-L-lysyl-D-alanyl-D-alanine + di-trans,poly-cis-Undecaprenyl phosphate => Undecaprenyl-diphospho-N-acetylmuramoyl-L-alanyl-D-glutamyl-meso-2,6-diaminopimeloyl-D-alanyl-D-alanine. UDP-N-acetylmuramoyl-L-alanyl-D-glutamyl-6-carboxy-L-lysyl-D-alanyl-D-alanine + di-trans,poly-cis-Undecaprenyl phosphate <=> UMP + Undecaprenyl-diphospho-N-acetylmuramoyl-L-alanyl-D-glutamyl-meso-2,6-diaminopimeloyl-D-alanyl-D-alanine (R05630, EC 2.7.8.13). Catalysed by phospho-N-acetylmuramoyl-pentapeptide-transferase: Ple7327_0379.
* Undecaprenyl-diphospho-N-acetylmuramoyl-L-alanyl-D-glutamyl-meso-2,6-diaminopimeloyl-D-alanyl-D-alanine => Undecaprenyl-diphospho-N-acetylmuramoyl-(N-acetylglucosamine)-L-alanyl-D-glutamyl-meso-2,6-diaminopimeloyl-D-alanyl-D-alanine. Undecaprenyl-diphospho-N-acetylmuramoyl-L-alanyl-D-glutamyl-meso-2,6-diaminopimeloyl-D-alanyl-D-alanine + UDP-N-acetyl-alpha-D-glucosamine <=> Undecaprenyl-diphospho-N-acetylmuramoyl-(N-acetylglucosamine)-L-alanyl-D-glutamyl-meso-2,6-diaminopimeloyl-D-alanyl-D-alanine + UDP (R05032, EC 2.4.1.227). Catalysed by UDP-N-acetylglucosamine--N-acetylmuramyl-(pentapeptide) pyrophosphoryl-undecaprenol N-acetylglucosamine transferase: Ple7327_1007.
* UDP-N-acetyl-3-(1-carboxyvinyl)-D-glucosamine => UDP-N-acetylmuramate. UDP-N-acetylmuramate + NADP+ <=> UDP-N-acetyl-3-(1-carboxyvinyl)-D-glucosamine + NADPH + H+ (R03192, EC 1.3.1.98). Catalysed by UDP-N-acetylmuramate dehydrogenase: Ple7327_4415.
* D-Alanine <=> D-Alanyl-D-alanine. ATP + 2 D-Alanine <=> ADP + Orthophosphate + D-Alanyl-D-alanine (R01150, EC 6.3.2.4). Catalysed by D-alanine-D-alanine ligase: Ple7327_4194.
* trans,trans-Farnesyl diphosphate => di-trans,poly-cis-Undecaprenyl diphosphate. trans,trans-Farnesyl diphosphate + 8 Isopentenyl diphosphate <=> di-trans,poly-cis-Undecaprenyl diphosphate + 8 Diphosphate (R06447, EC 2.5.1.31). Catalysed by undecaprenyl diphosphate synthase: Ple7327_3764.
* di-trans,poly-cis-Undecaprenyl diphosphate => di-trans,poly-cis-Undecaprenyl phosphate. di-trans,poly-cis-Undecaprenyl diphosphate + H2O <=> di-trans,poly-cis-Undecaprenyl phosphate + Orthophosphate (R05627, EC 3.6.1.27). Catalysed by undecaprenyl-diphosphatase: Ple7327_4009.

Other genes on the map
* Ple7327_0181: penicillin-binding protein, 1A family [K05366; EC 2.4.99.28, 3.4.16.4]
* Ple7327_3924: penicillin-binding protein 1C [K05367; EC 2.4.99.28]
* Ple7327_0795: penicillin-binding protein 2 [K05515; EC 3.4.16.4]
* Ple7327_0191: cell division protein FtsI/penicillin-binding protein 2 [K03587; EC 3.4.16.4]
* Ple7327_3939: D-alanyl-D-alanine carboxypeptidase, serine-type, PBP4 family [K07259; EC 3.4.16.4, 3.4.21.-]
* Ple7327_2275: D-alanyl-D-alanine carboxypeptidase, serine-type, PBP4 family [K07259; EC 3.4.16.4, 3.4.21.-]
* Ple7327_4432: D-alanyl-D-alanine carboxypeptidase (penicillin-binding protein 4) [K07259; EC 3.4.16.4, 3.4.21.-]
* Ple7327_1899: D-alanyl-D-alanine carboxypeptidase [K07260; EC 3.4.17.14]
